Riboflavin biosynthesis in Rodentibacter mrazii

Class: Cofactor biosynthesis. Proteins placed by automatic annotation (unreviewed entries).

Sub-pathway: 2-hydroxy-3-oxobutyl phosphate from D-ribulose 5-phosphate
Step 1 of 1: 3,4-dihydroxy-2-butanone-4-phosphate synthase (EC 4.1.99.12). Genes: ribB (BKK47_06935, A0A1V3IF25)
  D-ribulose 5-phosphate = (2S)-2-hydroxy-3-oxobutyl phosphate + formate + H(+) [RHEA:18457]

Sub-pathway: 5-amino-6-(D-ribitylamino)uracil from GTP
Step 1 of 4: GTP cyclohydrolase II (EC 3.5.4.25). Genes: ribA (BKK47_11975, A0A1V3I765)
  GTP + 4 H2O = 2,5-diamino-6-hydroxy-4-(5-phosphoribosylamino)-pyrimidine + formate + 2 phosphate + 3 H(+) [RHEA:23704]
Step 2 of 4: diaminohydroxyphosphoribosylaminopyrimidine deaminase (EC 3.5.4.26); 5-amino-6-(5-phosphoribosylamino)uracil reductase (EC 1.1.1.193). Genes: BKK47_05820 (A0A1V3IGJ7)
  2,5-diamino-6-hydroxy-4-(5-phosphoribosylamino)-pyrimidine + H2O + H(+) = 5-amino-6-(5-phospho-D-ribosylamino)uracil + NH4(+) [RHEA:21868]
  5-amino-6-(5-phospho-D-ribitylamino)uracil + NADP(+) = 5-amino-6-(5-phospho-D-ribosylamino)uracil + NADPH + H(+) [RHEA:17845]

Sub-pathway: riboflavin from 2-hydroxy-3-oxobutyl phosphate and 5-amino-6-(D-ribitylamino)uracil
Step 1 of 2: 6,7-dimethyl-8-ribityllumazine synthase (EC 2.5.1.78). Genes: ribH (BKK47_09345, A0A1V3IE63)
  (2S)-2-hydroxy-3-oxobutyl phosphate + 5-amino-6-(D-ribitylamino)uracil = 6,7-dimethyl-8-(1-D-ribityl)lumazine + phosphate + 2 H2O + H(+) [RHEA:26152]
